A KEGG organism pathway
Organism: Clostridium sporogenes (Prokaryotes > Bacteria > Clostridia > Clostridium)
Genes are placed on KEGG's reference pathway by orthology. The organism may not use every step.

[Reaction sequence 1]
1. Glycine + Lipoylprotein <=> [Protein]-S8-aminomethyldihydrolipoyllysine + CO2 (R03425, EC 1.4.4.2). Catalysed by glycine cleavage system P protein (glycine dehydrogenase) subunit 1: gcvPA (CLSPO_c07290); glycine cleavage system P protein (glycine dehydrogenase) subunit 2: gcvPB (CLSPO_c07300).
2. [Protein]-S8-aminomethyldihydrolipoyllysine + Tetrahydrofolate <=> Dihydrolipoylprotein + 5,10-Methylenetetrahydrofolate + Ammonia (R04125, EC 2.1.2.10). Catalysed by glycine cleavage system T protein (aminomethyltransferase): gcvT (CLSPO_c07270).
3. Dihydrolipoylprotein <=> Lipoylprotein. Dihydrolipoylprotein + NAD+ <=> Lipoylprotein + NADH + H+ (R03815, EC 1.8.1.4). Catalysed by dihydrolipoyl dehydrogenase: lpd1 (CLSPO_c07310), lpd2 (CLSPO_c16930).
4. From the substrate of step 2: Glycine + Tetrahydrofolate => Ammonia + 5,10-Methylenetetrahydrofolate. Glycine + Tetrahydrofolate + NAD+ <=> 5,10-Methylenetetrahydrofolate + Ammonia + CO2 + NADH + H+ (R01221, EC 1.4.1.27). Catalysed by glycine cleavage system P protein (glycine dehydrogenase) subunit 1: gcvPA; glycine cleavage system P protein (glycine dehydrogenase) subunit 2: gcvPB; dihydrolipoyl dehydrogenase: lpd1, lpd2; glycine cleavage system T protein (aminomethyltransferase): gcvT; glycine cleavage system H protein: gcvH (CLSPO_c07280).

[Reaction sequence 2 (genes listed for only part of it)]
1. Octanoyl-[acp] => [Lipoyl-carrier protein E2]-N6-octanoyl-L-lysine. Reaction R12427. No gene is listed for this step.
2. [Lipoyl-carrier protein E2]-N6-octanoyl-L-lysine => Enzyme N6-(dihydrolipoyl)lysine. [Lipoyl-carrier protein E2]-N6-octanoyl-L-lysine + [Fe-S] cluster scaffold protein carrying a [4Fe-4S]2+ cluster + 2 S-Adenosyl-L-methionine + 2 Reduced [2Fe-2S] ferredoxin + 8 H+ <=> Enzyme N6-(dihydrolipoyl)lysine + [Fe-S] cluster scaffold protein + 2 Hydrogen sulfide + 4 Fe2+ + 2 L-Methionine + 2 5'-Deoxyadenosine + 2 Oxidized [2Fe-2S] ferredoxin (R12423, EC 2.8.1.8). Catalysed by lipoyl synthase: lipA (CLSPO_c13670).
3. From the substrate of step 1: Octanoyl-[acp] => [Glycine cleavage system H]-N6-octanoyl-L-lysine. Reaction R12428. No gene is listed for this step.
4. [Glycine cleavage system H]-N6-octanoyl-L-lysine => Dihydrolipoylprotein. [Glycine cleavage system H]-N6-octanoyl-L-lysine + [Fe-S] cluster scaffold protein carrying a [4Fe-4S]2+ cluster + 2 S-Adenosyl-L-methionine + 2 Reduced [2Fe-2S] ferredoxin + 8 H+ <=> Dihydrolipoylprotein + [Fe-S] cluster scaffold protein + 2 Hydrogen sulfide + 4 Fe2+ + 2 L-Methionine + 2 5'-Deoxyadenosine + 2 Oxidized [2Fe-2S] ferredoxin (R12424, EC 2.8.1.8). Catalysed by lipoyl synthase: lipA.

[Further reactions]
* [Dihydrolipoyllysine-residue acetyltransferase] S-acetyldihydrolipoyllysine => Acetyl-CoA + Enzyme N6-(dihydrolipoyl)lysine. Acetyl-CoA + Enzyme N6-(dihydrolipoyl)lysine <=> CoA + [Dihydrolipoyllysine-residue acetyltransferase] S-acetyldihydrolipoyllysine (R02569, EC 2.3.1.12). Catalysed by pyruvate dehydrogenase E2 component (dihydrolipoyllysine-residue acetyltransferase): pdhC (CLSPO_c16920).
* Enzyme N6-(dihydrolipoyl)lysine <=> Enzyme N6-(lipoyl)lysine. Enzyme N6-(dihydrolipoyl)lysine + NAD+ <=> Enzyme N6-(lipoyl)lysine + NADH + H+ (R07618, EC 1.8.1.4). Catalysed by dihydrolipoyl dehydrogenase: lpd1, lpd2.
* (R)-Lipoate => Lipoyl-AMP. ATP + (R)-Lipoate <=> Diphosphate + Lipoyl-AMP (R07770, EC 6.3.1.20). Catalysed by lipoate---protein ligase: lplJ1 (CLSPO_c07320), lplJ2 (CLSPO_c13660), lplJ3 (CLSPO_c16940).
* Octanoic acid => [Lipoyl-carrier protein E2]-N6-octanoyl-L-lysine. ATP + Octanoic acid + Lipoyl-carrier protein E2 <=> [Lipoyl-carrier protein E2]-N6-octanoyl-L-lysine + AMP + Diphosphate (R12429, EC 6.3.1.20). Catalysed by lipoate---protein ligase: lplJ1, lplJ2, lplJ3.
* (R)-Lipoate => Lipoylprotein. ATP + (R)-Lipoate + Glycine cleavage system H <=> Lipoylprotein + AMP + Diphosphate (R12433, EC 6.3.1.20). Catalysed by lipoate---protein ligase: lplJ1, lplJ2, lplJ3.
* Dihydrolipoate => Dihydrolipoyl-AMP. ATP + Dihydrolipoate <=> Dihydrolipoyl-AMP + Diphosphate (R12434). Catalysed by lipoate---protein ligase: lplJ1, lplJ2, lplJ3.
* (R)-Lipoate => Enzyme N6-(lipoyl)lysine. ATP + (R)-Lipoate + Lipoyl-carrier protein E2 <=> Enzyme N6-(lipoyl)lysine + AMP + Diphosphate (R12449, EC 6.3.1.20). Catalysed by lipoate---protein ligase: lplJ1, lplJ2, lplJ3.

This pathway is Lipoic acid metabolism - Clostridium sporogenes.
KEGG pathway cld00785
Class: Metabolism > Metabolism of cofactors and vitamins

[Modules complete in this genome]
* Glycine cleavage system (M00621)
* Pyruvate oxidation, pyruvate => acetyl-CoA (M00307)
